# Retinol metabolism - Scophthalmus maximus (turbot)
KEGG pathway smau00830
Organism: Scophthalmus maximus (turbot) (Eukaryotes > Animals > Fishes > other Teleostei)
Projected from a reference pathway through KEGG orthologs, so not all of it need apply to this organism.
Class: Metabolism > Metabolism of cofactors and vitamins

Reactions
- beta-Carotene => Retinal. beta-Carotene + Oxygen <=> 2 Retinal (R00032, EC 1.13.11.63). Catalysed by beta-carotene 15,15'-dioxygenase: bco1 (118291059), bco1l (118309464).
- Retinal => Retinoate. Retinal + NAD+ + H2O <=> Retinoate + NADH + H+ (R02123, EC 1.2.1.36). Catalysed by retinal dehydrogenase: aldh1a3 (118302620), aldh1a2 (118302929), 118313530.
- Retinoate => all-trans-Retinoyl-beta-glucuronide. Retinoate + UDP-glucuronate <=> all-trans-Retinoyl-beta-glucuronide + UDP (R02902, EC 2.4.1.17). Catalysed by glucuronosyltransferase: 118287192, ugt5g1 (118300067), ugt5d1 (118301073), 118301854, 118301855, 118301856, 118301857, 118301859, 118302646, 118311775, 118313480, 118315035, 118316306, 118316307, 118320388.
- Retinoate => all-trans-18-Hydroxyretinoic acid. Retinoate + [Reduced NADPH---hemoprotein reductase] + Oxygen <=> all-trans-18-Hydroxyretinoic acid + [Oxidized NADPH---hemoprotein reductase] + H2O (R08390, EC 1.14.14.1, 1.14.14.-). Catalysed by cytochrome P450 family 3 subfamily A: 118283391, 118283392, 118311907, 118317276, 118317408; cytochrome P450 family 26 subfamily A: cyp26a1 (118288058); cytochrome P450 family 26 subfamily B: cyp26b1 (118284285); cytochrome P450 family 26 subfamily C: cyp26c1 (118284205).
- Retinoate => all-trans-5,6-Epoxyretinoic acid. Retinoate + NADPH + H+ + Oxygen <=> all-trans-5,6-Epoxyretinoic acid + NADP+ + H2O (R08391, EC 1.14.14.1). Catalysed by cytochrome P450 family 3 subfamily A: 118283391, 118283392, 118311907, 118317276, 118317408.
- Retinoate => all-trans-4-Hydroxyretinoic acid. Retinoate + [Reduced NADPH---hemoprotein reductase] + Oxygen <=> all-trans-4-Hydroxyretinoic acid + [Oxidized NADPH---hemoprotein reductase] + H2O (R08392, EC 1.14.14.1, 1.14.14.-). Catalysed by cytochrome P450 family 3 subfamily A: 118283391, 118283392, 118311907, 118317276, 118317408; cytochrome P450 family 26 subfamily A: cyp26a1; cytochrome P450 family 26 subfamily B: cyp26b1; cytochrome P450 family 26 subfamily C: cyp26c1.
- Retinal => Retinoate. Retinal + Oxygen + H2O <=> Retinoate + Hydrogen peroxide (R02125, EC 1.2.3.1). Catalysed by aldehyde oxidase: aox6 (118287961), aox5 (118288706).
- 11-cis-Retinal <=> 11-cis-Retinol. 11-cis-Retinol + NAD+ <=> 11-cis-Retinal + NADH + H+ (R03048, EC 1.1.1.315, 1.1.1.-). Catalysed by 11-cis-retinol dehydrogenase / 3alpha-hydroxysteroid dehydrogenase: rdh5 (118309862); retinol dehydrogenase 10: rdh10a (118291550), 118309335, rdh20 (118310015).
- 11-cis-Retinol => 11-cis-Retinyl palmitate. Palmitoyl-CoA + 11-cis-Retinol <=> CoA + 11-cis-Retinyl palmitate (R08381, EC 2.3.1.76). Catalysed by diacylglycerol O-acyltransferase 1: dgat1b (118291354), 118291646.
- 11-cis-Retinol => 11-cis-Retinyl palmitate. Palmitoylphosphatidylcholine + 11-cis-Retinol <=> 11-cis-Retinyl palmitate + 2-Acyl-sn-glycero-3-phosphocholine (R08389, EC 2.3.1.135). Catalysed by phosphatidylcholine-retinol O-acyltransferase: lratb.2 (118285240), lrata (118312941), si:dkey-30k22.5 (118312942), 118320374.
- 11-cis-Retinal <=> 11-cis-Retinol. 11-cis-Retinol + NADP+ <=> 11-cis-Retinal + NADPH + H+ (R08380, EC 1.1.1.-). Catalysed by retinol dehydrogenase 10: rdh10a, 118309335, rdh20.
- 9-cis-Retinol <=> 9-cis-Retinal. 9-cis-Retinol + NAD+ <=> 9-cis-Retinal + NADH + H+ (R08382, EC 1.1.1.315). Catalysed by 11-cis-retinol dehydrogenase / 3alpha-hydroxysteroid dehydrogenase: rdh5.
- 9-cis-Retinal => 9-cis-Retinoic acid. 9-cis-Retinal + Oxygen + H2O <=> 9-cis-Retinoic acid + Hydrogen peroxide (R08384, EC 1.2.3.1). Catalysed by aldehyde oxidase: aox6, aox5.
- 9-cis-Retinal => 9-cis-Retinoic acid. 9-cis-Retinal + NAD+ + H2O <=> 9-cis-Retinoic acid + NADH + H+ (R08385, EC 1.2.1.36). Catalysed by retinal dehydrogenase: aldh1a3, aldh1a2, 118313530.
- 9-cis-Retinol <=> 9-cis-Retinal. 9-cis-Retinol + NADP+ <=> 9-cis-Retinal + NADPH + H+ (R08383, EC 1.1.1.-). Catalysed by dehydrogenase/reductase SDR family member 4: dhrs4 (118287832); retinol dehydrogenase 12: crdhl (118284814), rdh12 (118286309), rdh12l (118290914), si:dkey-73n8.3 (118291038), zgc:112332 (118291039), si:ch211-107o10.3 (118301891).
- Retinol <=> Retinal. Retinol + NAD+ <=> Retinal + NADH + H+ (R02124, EC 1.1.1.1, 1.1.1.105). Catalysed by S-(hydroxymethyl)glutathione dehydrogenase / alcohol dehydrogenase: 118285986, 118285987, 118319296, 118319297; all-trans-retinol dehydrogenase (NAD+): sdr16c5a (118310919); dehydrogenase/reductase SDR family member 7C: dhrs7cb (118287234), 118289157.
- Retinol => Retinyl ester. Acyl-CoA + Retinol <=> CoA + Retinyl ester (R02366, EC 2.3.1.76). Catalysed by diacylglycerol O-acyltransferase 1: dgat1b, 118291646.
- Retinyl ester => Retinol. Retinyl palmitate + H2O <=> Retinol + Hexadecanoic acid (R02368, EC 3.1.1.-). Catalysed by patatin-like phospholipase domain-containing protein 4: pnpla4 (118312787).
- Retinol <=> Retinyl palmitate. Palmitoyl-CoA + Retinol <=> CoA + Retinyl palmitate (R02367, EC 2.3.1.76). Catalysed by diacylglycerol O-acyltransferase 1: dgat1b, 118291646.
- Retinol => all-trans-13,14-Dihydroretinol. all-trans-13,14-Dihydroretinol + Acceptor <=> Retinol + Reduced acceptor (R07163, EC 1.3.99.23). Catalysed by all-trans-retinol 13,14-reductase: si:ch1073-13h15.3 (118287303), retsat.2 (118288688), 118289237.
- Retinol <=> Retinal. Retinol + NADP+ <=> Retinal + NADPH + H+ (R08379, EC 1.1.1.300, 1.1.1.-). Catalysed by short-chain dehydrogenase/reductase 3: dhrs3b (118309907); dehydrogenase/reductase SDR family member 4: dhrs4; retinol dehydrogenase 8: rdh8a (118289274), zmp:0000001048 (118289381), 118312291, zgc:109982 (118317893); retinol dehydrogenase 10: rdh10a, 118309335, rdh20; retinol dehydrogenase 12: crdhl, rdh12, rdh12l, si:dkey-73n8.3, zgc:112332, si:ch211-107o10.3; retinol dehydrogenase 13: 118287044.
- Retinol => Retinyl ester. Phosphatidylcholine + Retinol <=> 2-Acyl-sn-glycero-3-phosphocholine + Retinyl ester (R08387, EC 2.3.1.135). Catalysed by phosphatidylcholine-retinol O-acyltransferase: lratb.2, lrata, si:dkey-30k22.5, 118320374.
- Retinyl ester => 11-cis-Retinol. Retinyl ester + H2O <=> 11-cis-Retinol + Fatty acid (R08388, EC 3.1.1.64). Catalysed by retinoid isomerohydrolase / lutein isomerase: rpe65a (118311257), 118318305.
- Retinol => all-trans-3,4-Didehydroretinol. Retinol + 2 Reduced adrenal ferredoxin + 2 H+ + Oxygen <=> all-trans-3,4-Didehydroretinol + 2 Oxidized adrenal ferredoxin + 2 H2O (R11952, EC 1.14.19.53). Catalysed by all-trans-retinol 3,4-desaturase: cyp27c1 (118302790).
